urea degradation II

Organism: Kalanchoe laxiflora
Source: KlaxifloraCyc enzyme list, placed on PMN pathways by enzyme name (computationally predicted pathway/genome database)

Reaction steps:
1. 2 H+ + urea + H2O => 2 ammonium + CO2 (EC 3.5.1.5; UREASE-RXN)
   enzyme: urease, encoded by Kalax.0076s0021, Kalax.0007s0049

Genes (2): Kalax.0076s0021, Kalax.0007s0049

Identifier: PWY-5704
Pathway class: Urea Degradation
Evidence in the reference record: computational

Summary (from the reference record of this pathway):
Many organisms possess enzymes for the transformation of urea into ammonia and CO2. and urea carboxylase, respectively. urease catalyzes the ATP independent cleavage of the amide bonds of urea, forming ammonia and CO2 in a single step. Ureases have been described in plants, fungi, and bacteria, and have been extensively characterized. This enzyme is nickel dependent, and a number of accessory proteins are necessary for formation of the active enzyme [PMID 12896998, 17205208]. The enzyme is particularly important for the human pathogen Helicobacter pylori, which uses ammonia production by urease for raising the pH in its microenvironment, as well as for controlling the pH homeostasis within the cell [PMID 17464061]. In that organism, urease accounts for 10–15% of the total protein content of the cell [PMID 9155571]. The other route of urea conversion, catalyzed by urea carboxylase, has been reported for yeast, algae [PMID 5679987, 4556303, 6753831] and some bacteria [PMID 15090492]. It is described in urea degradation I.
